EMBL GEMs Streptomyces albireticuli SMD11: genome-scale metabolic model of Streptomyces albireticuli SMD11
Built automatically with CarveMe from the RefSeq genome (Machado et al. 2018, PMID 30192979).

The model has 1752 reactions, 1231 metabolites and 1066 genes. Metabolites by compartment: cytosol 830, periplasm 209, extracellular space 192.
The model file names no subsystems; reactions are grouped by the subsystem or pathway that their identifiers have in BiGG, VMH, KEGG or MetaCyc, so a group may be only a fragment of its pathway.

Subsystems (reactions, genes):
- Exchange and demand reactions: 194, 0
- Transport, Inner Membrane: 141, 72
- Cofactor and Prosthetic Group Biosynthesis: 129, 131
- Cell Envelope Biosynthesis: 122, 69
- Nucleotide Salvage Pathway: 104, 64
- Transport, Outer Membrane Porin: 96, 2
- Alternate Carbon Metabolism: 87, 93
- Transport: 83, 87
- Glycerophospholipid metabolism: 72, 19
- Membrane Lipid Metabolism: 51, 48
- Arginine and proline metabolism: 40, 50
- Transport, extracellular: 38, 21
- Inorganic Ion Transport and Metabolism: 31, 25
- Tyrosine, Tryptophan, and Phenylalanine Metabolism: 21, 24
- Reactions with no subsystem: 21, 17
- Valine, leucine, and isoleucine metabolism: 20, 18
- Purine and Pyrimidine Biosynthesis: 20, 27
- Glycolysis / Gluconeogenesis: 20, 33
- Murein Recycling: 19, 10
- Oxidative Phosphorylation: 18, 43
- Transport, Outer Membrane: 16, 2
- Histidine metabolism: 16, 20
- Threonine and Lysine Metabolism: 14, 25
- Methionine Metabolism: 13, 15
- Pyruvate metabolism: 12, 10
- Membrane Metabolism: 12, 7
- Citric Acid Cycle: 11, 20
- Nitrogen metabolism: 11, 10
- Fatty Acid Metabolism: 11, 9
- Pentose phosphate pathway: 11, 11
- Carbohydrates and related molecules: 10, 6
- Vitamins and Cofactor Biosynthesis: 10, 9
- Glycine and Serine Metabolism: 10, 15
- Folate Metabolism: 10, 9
- Murein Biosynthesis: 10, 7
- Alanine and Aspartate Metabolism: 8, 17
- Amino acids and related molecules: 8, 5
- Anaplerotic Reactions: 8, 9
- Tyrosine metabolism: 7, 6
- Cysteine Metabolism: 7, 16
- Aromatic Compound degradation: 6, 5
- 4 hydroxyphenylacetate catabolism: 6, 4
- Lipids: 6, 7
- Lysine metabolism: 6, 7
- Fatty acid activation: 6, 6
- Central Metabolism: 6, 11
- Nucleotides and nucleic acids: 5, 1
- Aromatic Compounds Degradation, B Ketoadipate pathway: 5, 5
- Redox Metabolism: 5, 7
- Polyprenyl Metabolism: 5, 2
- Valine, leucine and isoleucine degradation: 5, 3
- Glutamate metabolism: 5, 11
- TCA cycle: 4, 5
- Amino Acid Metabolism: 4, 6
- Sulfur metabolism: 4, 4
- Putative Transporters: 4, 3
- Membrane bioenergetics: 4, 5
- Pyrimidine metabolism: 4, 4
- Phosphate and sulfur: 4, 2
- Glycine, serine, alanine, and threonine metabolism: 4, 4
- Lipopolysaccharide Biosynthesis / Recycling: 4, 0
- Aromatic Acid Breakdown: 3, 4
- Fatty Acid Degradation: 3, 10
- Riboflavin metabolism: 3, 4
- Propanoate metabolism: 3, 10
- Butanoate metabolism: 3, 4
- Nucleotide Metabolism: 3, 3
- Glycerolipid metabolism: 3, 6
- Methylglyoxal Metabolism: 3, 7
- Other Amino Acid Metabolism: 3, 3
- Glycine, serine and threonine metabolism: 3, 4
- Galactose metabolism: 3, 1
- Glyoxylate Metabolism: 3, 3
- Glyoxylate and dicarboxylate metabolism: 3, 6
- Fatty acid synthesis: 3, 2
- Energy Metabolism: 3, 3
- Nucleotides: 2, 4
- Purine synthesis: 2, 1
- Coenzymes and prosthetic groups: 2, 2
- Tryptophan metabolism: 2, 4
- Folate biosynthesis: 2, 2
- Fructose and mannose metabolism: 2, 5
- Respiratory chain: 2, 2
- Channel-type facilitator: 2, 2
- Starch and sucrose metabolism: 2, 2
- Sugar Metabolism: 2, 2
- NAD Metabolism: 2, 2
- Biomass and maintenance functions: 2, 4
- Gluconeogenesis: 2, 3
- Benzoate degradation: 1, 2
- Urea cycle and metabolism of amino groups: 1, 1
- Aminosugars metabolism: 1, 1
- Carbohydrate Metabolism: 1, 0
- Transport of unknown mechanism: 1, 0
- IMP Biosynthesis: 1, 3
- Ubiquinone Biosynthesis: 1, 1
- Alternate Carbon and Nitrogen source, Amines and Polyamines Metabolism: 1, 1
- Cellulose Metabolism: 1, 0
- Secondary transporters: 1, 0
- UTP/CTP de novo Synthesis: 1, 1
- Phenylacetyl-CoA pathway: 1, 3
- Methane metabolism: 1, 2
- One carbon pool by folate: 1, 2
- Calvin cycle/Pentose phosphate pathway: 1, 0
- Glutathione metabolism: 1, 1
- Terpenoid backbone biosynthesis: 1, 1
- Fatty acid elongation: 1, 2
- Photosynthesis: 1, 2
- Inositol phosphate metabolism: 1, 2
- 1 2 Propanediol Catabolism: 1, 1
- Inositol Metabolism: 1, 1
- Nicotinate and nicotinamide metabolism: 1, 1
- Purine metabolism: 1, 1
- Other: 1, 0
- Nitrite metabolism: 1, 1
- Phenylalanine metabolism: 1, 5
- Respiration: 1, 1
- CoA Biosynthesis: 1, 1
- Vitamin B6 metabolism: 1, 1
- Pyridoxine Metabolism: 1, 1
- Alternate Carbon source: 1, 0
- Cofactor Metabolism: 1, 1
- Alanine, aspartate and glutamate metabolism: 1, 1
- Cofactor and Prosthetic Group Metabolism: 1, 4
- Aminosugar metabolism: 1, 2
- UREA CYCLE: 1, 3

Biomass reaction Biomass reaction: 0.000215957 10-Formyltetrahydrofolate + 0.497466 L-Alanine + 0.000215957 S-Adenosyl-L-methionine + 0.286451 L-Arginine + 0.233442 L-Asparagine + 0.233442 L-Aspartate + 52.4155 ATP + 0.00504062 Calcium + 0.00504062 Chloride + 0.000557809 Coenzyme A + 9.68419e-05 Co2+ + 0.129292 CTP + 0.000686609 Cu2+ + 0.0886878 L-Cysteine + 0.0253397 DATP + 0.0261638 DCTP + 0.0261638 DGTP + 0.0253397 DTTP + 0.000215957 Flavin adenine dinucleotide oxidized + 0.00650293 Fe2+ + 0.00756142 Fe3+ + 0.254849 L-Glutamine + 0.254849 L-Glutamate + 0.59329 Glycine + 0.208303 GTP + 47.0666 H2O + 0.0917461 L-Histidine + 0.281354 L-Isoleucine + 0.189029 Potassium + 0.436303 L-Leucine + 0.332324 L-Lysine + 0.148832 L-Methionine + 0.00840103 Magnesium + 0.000215957 5,10-Methylenetetrahydrofolate + 0.000669178 Mn2+ + 9.68419e-05 Menaquinol 8 + 0.00177318 Nicotinamide adenine dinucleotide + 0.000432883 Nicotinamide adenine dinucleotide phosphate + 0.179414 L-Phenylalanine + 0.214074 L-Proline + 0.000215957 Pyridoxal 5'-phosphate + 0.000215957 Riboflavin + 0.208977 L-Serine + 0.004201 Sulfate + 0.000215957 5,6,7,8-Tetrahydrofolate + 0.000215957 Thiamine diphosphate + 0.245675 L-Threonine + 0.0550478 L-Tryptophan + 0.133541 L-Tyrosine + 0.0968419 Undecaprenyl-diphospho-N-acetylmuramoyl-(N-acetylglucosamine)-L-ala-D-glu-meso-2,6-diaminopimeloyl-D-ala-D-ala + 0.139553 UTP + 0.409798 L-Valine + 0.000330231 Zinc => 52.2462 ADP + 52.2462 H+ + 52.242 Phosphate + 0.749462 Diphosphate